Citrate cycle (TCA cycle) - Desulfosarcina alkanivorans
KEGG pathway dalk00020
Organism: Desulfosarcina alkanivorans (Prokaryotes > Bacteria > Thermodesulfobacteriota > Desulfosarcina)
Genes are placed on KEGG's reference pathway by orthology. The organism may not use every step.
Class: Metabolism > Carbohydrate metabolism

The citrate cycle (TCA cycle, Krebs cycle) is an important aerobic pathway for the final steps of the oxidation of carbohydrates and fatty acids. The cycle starts with acetyl-CoA, the activated form of acetate, derived from glycolysis and pyruvate oxidation for carbohydrates and from beta oxidation of fatty acids. The two-carbon acetyl group in acetyl-CoA is transferred to the four-carbon compound of oxaloacetate to form the six-carbon compound of citrate. In a series of reactions two carbons in citrate are oxidized to CO2 and the reaction pathway supplies NADH for use in the oxidative phosphorylation and other metabolic processes. The pathway also supplies important precursor metabolites including 2-oxoglutarate. At the end of the cycle the remaining four-carbon part is transformed back to oxaloacetate. According to the genome sequence data, many organisms seem to lack genes for the full cycle, but contain genes for specific segments.

## Citrate cycle (TCA cycle, Krebs cycle) (module M00009, complete in this genome)
(1) Acetyl-CoA + Oxaloacetate <=> Citrate. Citrate + CoA <=> Acetyl-CoA + H2O + Oxaloacetate (R00351, EC 2.3.3.1, 2.3.3.5). Catalysed by citrate synthase: DSCA_28240, gltA (DSCA_55690).
(2) Citrate <=> Isocitrate. Citrate <=> cis-Aconitate + H2O (R01325, EC 4.2.1.3). Catalysed by aconitate hydratase: acoA (DSCA_07410). Then: Isocitrate <=> cis-Aconitate + H2O (R01900, EC 4.2.1.3). Catalysed by aconitate hydratase: acoA. Alternatively: Citrate <=> Isocitrate (R01324, EC 4.2.1.3). Catalysed by aconitate hydratase: acoA.
(3) Isocitrate => 2-Oxoglutarate. Isocitrate + NADP+ <=> Oxalosuccinate + NADPH + H+ (R01899, EC 1.1.1.42). Catalysed by isocitrate dehydrogenase: citC (DSCA_65030). Then: Oxalosuccinate <=> 2-Oxoglutarate + CO2 (R00268, EC 1.1.1.42). Catalysed by isocitrate dehydrogenase: citC. Alternatively: Isocitrate + NADP+ <=> 2-Oxoglutarate + CO2 + NADPH + H+ (R00267, EC 1.1.1.42). Catalysed by isocitrate dehydrogenase: citC.
(4) 2-Oxoglutarate + Enzyme N6-(lipoyl)lysine => [Dihydrolipoyllysine-residue succinyltransferase] S-succinyldihydrolipoyllysine. 2-Oxoglutarate + Thiamin diphosphate <=> 3-Carboxy-1-hydroxypropyl-ThPP + CO2 (R00621, EC 1.2.4.2). Catalysed by 2-oxoglutarate dehydrogenase E1 component: sucA (DSCA_29720). Then: 3-Carboxy-1-hydroxypropyl-ThPP + Enzyme N6-(lipoyl)lysine <=> [Dihydrolipoyllysine-residue succinyltransferase] S-succinyldihydrolipoyllysine + Thiamin diphosphate (R03316, EC 1.2.4.2). Catalysed by 2-oxoglutarate dehydrogenase E1 component: sucA. Alternatively: 2-Oxoglutarate + Enzyme N6-(lipoyl)lysine <=> [Dihydrolipoyllysine-residue succinyltransferase] S-succinyldihydrolipoyllysine + CO2 (R01700, EC 1.2.4.2). Catalysed by 2-oxoglutarate dehydrogenase E1 component: sucA.
(5) [Dihydrolipoyllysine-residue succinyltransferase] S-succinyldihydrolipoyllysine <=> Succinyl-CoA + Enzyme N6-(dihydrolipoyl)lysine. Succinyl-CoA + Enzyme N6-(dihydrolipoyl)lysine <=> CoA + [Dihydrolipoyllysine-residue succinyltransferase] S-succinyldihydrolipoyllysine (R02570, EC 2.3.1.61). Catalysed by 2-oxoglutarate dehydrogenase E2 component (dihydrolipoamide succinyltransferase): DSCA_29710.
(6) Enzyme N6-(dihydrolipoyl)lysine <=> Enzyme N6-(lipoyl)lysine. Enzyme N6-(dihydrolipoyl)lysine + NAD+ <=> Enzyme N6-(lipoyl)lysine + NADH + H+ (R07618, EC 1.8.1.4). Catalysed by dihydrolipoyl dehydrogenase: lpdA-1 (DSCA_29700), DSCA_34570, lpdA (DSCA_42790).
- Alternative to steps 4-5: 2-Oxoglutarate <=> Succinyl-CoA. 2 Reduced ferredoxin + Succinyl-CoA + CO2 + 2 H+ <=> 2 Oxidized ferredoxin + 2-Oxoglutarate + CoA (R01197, EC 1.2.7.11, 1.2.7.3). Catalysed by 2-oxoglutarate/2-oxoacid ferredoxin oxidoreductase subunit alpha: DSCA_04860, korA_1 (DSCA_23980), korA_2 (DSCA_24130), DSCA_32460, korA_3 (DSCA_62770); 2-oxoglutarate/2-oxoacid ferredoxin oxidoreductase subunit beta: DSCA_04870, korB_1 (DSCA_23970), korB_2 (DSCA_24120), DSCA_32450, korB_3 (DSCA_62780); 2-oxoglutarate ferredoxin oxidoreductase subunit delta: DSCA_04850, DSCA_23990, DSCA_24140, DSCA_62760; 2-oxoglutarate ferredoxin oxidoreductase subunit gamma: DSCA_04880, DSCA_23960, DSCA_24110, DSCA_62790.
(7) Succinyl-CoA <=> Succinate. ATP + Succinate + CoA <=> ADP + Orthophosphate + Succinyl-CoA (R00405, EC 6.2.1.5). Catalysed by succinyl-CoA synthetase alpha subunit: sucD (DSCA_35640); succinyl-CoA synthetase beta subunit: sucC (DSCA_35630).
(8) Succinate <=> Fumarate. Quinone + Succinate <=> Hydroquinone + Fumarate (R02164, EC 1.3.5.1). Catalysed by succinate dehydrogenase flavoprotein subunit: DSCA_58790, sdhA (DSCA_63520); succinate dehydrogenase iron-sulfur subunit: DSCA_58800, DSCA_63510; succinate dehydrogenase cytochrome b subunit: frdC (DSCA_63530).
(9) Fumarate <=> (S)-Malate. (S)-Malate <=> Fumarate + H2O (R01082, EC 4.2.1.2). Catalysed by fumarate hydratase, class I: DSCA_52520.
(10) (S)-Malate <=> Oxaloacetate. (S)-Malate + NAD+ <=> Oxaloacetate + NADH + H+ (R00342, EC 1.1.1.37). Catalysed by malate dehydrogenase: mdh (DSCA_09330).

## Pyruvate oxidation, pyruvate => acetyl-CoA (module M00307, complete in this genome)
(1) Pyruvate + Thiamin diphosphate => 2-(alpha-Hydroxyethyl)thiamine diphosphate. Pyruvate + Thiamin diphosphate <=> 2-(alpha-Hydroxyethyl)thiamine diphosphate + CO2 (R00014, EC 1.2.4.1). Catalysed by pyruvate dehydrogenase E1 component: DSCA_42810.
(2) 2-(alpha-Hydroxyethyl)thiamine diphosphate + Enzyme N6-(lipoyl)lysine <=> [Dihydrolipoyllysine-residue acetyltransferase] S-acetyldihydrolipoyllysine + Thiamin diphosphate (R03270, EC 1.2.4.1). Catalysed by pyruvate dehydrogenase E1 component: DSCA_42810.
(3) [Dihydrolipoyllysine-residue acetyltransferase] S-acetyldihydrolipoyllysine <=> Acetyl-CoA + Enzyme N6-(dihydrolipoyl)lysine. Acetyl-CoA + Enzyme N6-(dihydrolipoyl)lysine <=> CoA + [Dihydrolipoyllysine-residue acetyltransferase] S-acetyldihydrolipoyllysine (R02569, EC 2.3.1.12). Catalysed by pyruvate dehydrogenase E2 component (dihydrolipoyllysine-residue acetyltransferase): DSCA_42800.
- Alternative to steps 1-3: Pyruvate => Acetyl-CoA. Pyruvate + CoA + NAD+ <=> Acetyl-CoA + CO2 + NADH + H+ (R00209, EC 1.2.1.104). Catalysed by pyruvate dehydrogenase E1 component: DSCA_42810; dihydrolipoyl dehydrogenase: lpdA-1, DSCA_34570, lpdA; pyruvate dehydrogenase E2 component (dihydrolipoyllysine-residue acetyltransferase): DSCA_42800. Alternatively: 2 Reduced ferredoxin + Acetyl-CoA + CO2 + 2 H+ <=> 2 Oxidized ferredoxin + Pyruvate + CoA (R01196, EC 1.2.7.1, 1.2.7.11). Catalysed by pyruvate ferredoxin oxidoreductase alpha subunit: DSCA_29980; pyruvate ferredoxin oxidoreductase gamma subunit: DSCA_30000; 2-oxoglutarate/2-oxoacid ferredoxin oxidoreductase subunit alpha: DSCA_04860, korA_1, korA_2, DSCA_32460, korA_3; 2-oxoglutarate/2-oxoacid ferredoxin oxidoreductase subunit beta: DSCA_04870, korB_1, korB_2, DSCA_32450, korB_3; pyruvate-ferredoxin/flavodoxin oxidoreductase: poR (DSCA_52570). Alternatively: Pyruvate + CoA + Oxidized flavodoxin <=> Acetyl-CoA + CO2 + Reduced flavodoxin (R10866, EC 1.2.8.1). Catalysed by pyruvate-ferredoxin/flavodoxin oxidoreductase: poR.
(4) Enzyme N6-(dihydrolipoyl)lysine <=> Enzyme N6-(lipoyl)lysine. Reaction R07618 (lpdA-1, DSCA_34570, lpdA), as in step 6 of module M00009.

## Further reactions
- Oxaloacetate => Phosphoenolpyruvate. GTP + Oxaloacetate <=> GDP + Phosphoenolpyruvate + CO2 (R00431, EC 4.1.1.32). Catalysed by phosphoenolpyruvate carboxykinase (GTP): DSCA_46330.
- Oxaloacetate => Phosphoenolpyruvate. ITP + Oxaloacetate <=> IDP + Phosphoenolpyruvate + CO2 (R00726, EC 4.1.1.32). Catalysed by phosphoenolpyruvate carboxykinase (GTP): DSCA_46330.
- Pyruvate => Oxaloacetate. ATP + Pyruvate + HCO3- <=> ADP + Orthophosphate + Oxaloacetate (R00344, EC 6.4.1.1). Catalysed by pyruvate carboxylase subunit B: DSCA_35620.

## Compounds on the reference map, across all species
Pyruvate; Acetyl-CoA; 2-Oxoglutarate; Oxaloacetate; Succinate; Thiamin diphosphate; Phosphoenolpyruvate; Succinyl-CoA; Fumarate; (S)-Malate; Citrate; Isocitrate; cis-Aconitate; 2-(alpha-Hydroxyethyl)thiamine diphosphate; Oxalosuccinate; 3-Carboxy-1-hydroxypropyl-ThPP; Enzyme N6-(lipoyl)lysine; Enzyme N6-(dihydrolipoyl)lysine; [Dihydrolipoyllysine-residue succinyltransferase] S-succinyldihydrolipoyllysine; [Dihydrolipoyllysine-residue acetyltransferase] S-acetyldihydrolipoyllysine

## Modules complete in this genome
- Citrate cycle, first carbon oxidation, oxaloacetate => 2-oxoglutarate (M00010)
- Citrate cycle, second carbon oxidation, 2-oxoglutarate => oxaloacetate (M00011)
- Citrate cycle (TCA cycle, Krebs cycle) (M00009)
- Pyruvate oxidation, pyruvate => acetyl-CoA (M00307)

## Related pathways
- Glycolysis / Gluconeogenesis; Ascorbate and aldarate metabolism; Fatty acid biosynthesis; Fatty acid degradation; Oxidative phosphorylation; Arginine biosynthesis; Alanine, aspartate and glutamate metabolism; Valine, leucine and isoleucine degradation; Tyrosine metabolism; D-Amino acid metabolism; Glyoxylate and dicarboxylate metabolism
